Fatty acid biosynthesis - Streptomyces reticuli
KEGG pathway srw00061
Organism: Streptomyces reticuli (Prokaryotes > Bacteria > Actinomycetota > Streptomyces)
Derived from the reference map by orthology, which does not show that the pathway is active here.
Class: Metabolism > Lipid metabolism

## Fatty acid biosynthesis, initiation (module M00082, partly present)
1) Acetyl-CoA <=> Malonyl-CoA. ATP + Acetyl-CoA + HCO3- <=> ADP + Orthophosphate + Malonyl-CoA (R00742, EC 6.4.1.2). Catalysed by acetyl-CoA/propionyl-CoA/long-chain acyl-CoA carboxylase, biotin carboxylase, biotin carboxyl carrier protein: accC (TUE45_05465).
2) Malonyl-CoA => Malonyl-[acyl-carrier protein]. Malonyl-CoA + Acyl-carrier protein <=> CoA + Malonyl-[acyl-carrier protein] (R01626, EC 2.3.1.39). Catalysed by [acyl-carrier-protein] S-malonyltransferase: fabD (TUE45_02972), fabD (TUE45_pSRc_0417).
3) From the substrate of step 1: Acetyl-CoA => Acetyl-[acyl-carrier protein]. Reaction R01624. No gene is listed for this step.
4) Acetyl-[acyl-carrier protein] + Malonyl-[acyl-carrier protein] => Acetoacetyl-[acp]. Acetyl-[acyl-carrier protein] + Malonyl-[acyl-carrier protein] <=> Acetoacetyl-[acp] + CO2 + Acyl-carrier protein (R04355, EC 2.3.1.179). Catalysed by 3-oxoacyl-[acyl-carrier-protein] synthase II: ppsA_1 (TUE45_01288), fabF_2 (TUE45_02975).
  Alternative to steps 3-4: Acetyl-CoA + Malonyl-[acyl-carrier protein] => Acetoacetyl-[acp]. Acetyl-CoA + Malonyl-[acyl-carrier protein] <=> Acetoacetyl-[acp] + CoA + CO2 (R10707, EC 2.3.1.180). Catalysed by 3-oxoacyl-[acyl-carrier-protein] synthase III: fabH_1 (TUE45_01111), fabH_2 (TUE45_01290), TUE45_01567, fabH_4 (TUE45_02973), fabH_5 (TUE45_07158).

## Further reactions
  Acetoacetyl-[acp] <=> (3R)-3-Hydroxybutanoyl-[acyl-carrier protein]. (3R)-3-Hydroxybutanoyl-[acyl-carrier protein] + NADP+ <=> Acetoacetyl-[acp] + NADPH + H+ (R04533, EC 1.1.1.100). Catalysed by 3-oxoacyl-[acyl-carrier protein] reductase: fabG_4 (TUE45_00492), bdcA_1 (TUE45_00671), fabG_8 (TUE45_01565), fabG_9 (TUE45_01667), novJ (TUE45_01736), fabG1 (TUE45_02289), fabG_11 (TUE45_02306), fabG_16 (TUE45_05089), fabG_18 (TUE45_06255), bdcA_2 (TUE45_06893).
  But-2-enoyl-[acyl-carrier protein] <=> Butyryl-[acp]. Butyryl-[acp] + NAD+ <=> But-2-enoyl-[acyl-carrier protein] + NADH + H+ (R04429, EC 1.3.1.9). Catalysed by enoyl-[acyl-carrier protein] reductase / trans-2-enoyl-CoA reductase (NAD+): TUE45_pSRTUE45c_0278 (TUE45_pSRc_0278).
  Butyryl-[acp] + Malonyl-[acyl-carrier protein] => 3-Oxohexanoyl-[acp]. Butyryl-[acp] + Malonyl-[acyl-carrier protein] <=> 3-Oxohexanoyl-[acp] + CO2 + Acyl-carrier protein (R04952, EC 2.3.1.179). Catalysed by 3-oxoacyl-[acyl-carrier-protein] synthase II: ppsA_1, fabF_2.
  3-Oxohexanoyl-[acp] <=> (3R)-3-Hydroxyhexanoyl-[acyl-carrier protein]. (3R)-3-Hydroxyhexanoyl-[acyl-carrier protein] + NADP+ <=> 3-Oxohexanoyl-[acp] + NADPH + H+ (R04953, EC 1.1.1.100). Catalysed by 3-oxoacyl-[acyl-carrier protein] reductase: fabG_4, bdcA_1, fabG_8, fabG_9, novJ, fabG1, fabG_11, fabG_16, fabG_18, bdcA_2.
  trans-Hex-2-enoyl-[acp] <=> Hexanoyl-[acp]. Hexanoyl-[acp] + NAD+ <=> trans-Hex-2-enoyl-[acp] + NADH + H+ (R04955, EC 1.3.1.9). Catalysed by enoyl-[acyl-carrier protein] reductase / trans-2-enoyl-CoA reductase (NAD+): TUE45_pSRTUE45c_0278.
  Hexanoyl-[acp] + Malonyl-[acyl-carrier protein] => 3-Oxooctanoyl-[acp]. Hexanoyl-[acp] + Malonyl-[acyl-carrier protein] <=> 3-Oxooctanoyl-[acp] + CO2 + Acyl-carrier protein (R04957, EC 2.3.1.179). Catalysed by 3-oxoacyl-[acyl-carrier-protein] synthase II: ppsA_1, fabF_2.
  3-Oxooctanoyl-[acp] <=> (3R)-3-Hydroxyoctanoyl-[acyl-carrier protein]. (3R)-3-Hydroxyoctanoyl-[acyl-carrier protein] + NADP+ <=> 3-Oxooctanoyl-[acp] + NADPH + H+ (R04536, EC 1.1.1.100). Catalysed by 3-oxoacyl-[acyl-carrier protein] reductase: fabG_4, bdcA_1, fabG_8, fabG_9, novJ, fabG1, fabG_11, fabG_16, fabG_18, bdcA_2.
  trans-Oct-2-enoyl-[acp] <=> Octanoyl-[acp]. Octanoyl-[acp] + NAD+ <=> trans-Oct-2-enoyl-[acp] + NADH + H+ (R04958, EC 1.3.1.9). Catalysed by enoyl-[acyl-carrier protein] reductase / trans-2-enoyl-CoA reductase (NAD+): TUE45_pSRTUE45c_0278.
  Octanoyl-[acp] + Malonyl-[acyl-carrier protein] => 3-Oxodecanoyl-[acp]. Octanoyl-[acp] + Malonyl-[acyl-carrier protein] <=> 3-Oxodecanoyl-[acp] + CO2 + Acyl-carrier protein (R04960, EC 2.3.1.179). Catalysed by 3-oxoacyl-[acyl-carrier-protein] synthase II: ppsA_1, fabF_2.
  3-Oxodecanoyl-[acp] <=> (3R)-3-Hydroxydecanoyl-[acyl-carrier protein]. (3R)-3-Hydroxydecanoyl-[acyl-carrier protein] + NADP+ <=> 3-Oxodecanoyl-[acp] + NADPH (R04534, EC 1.1.1.100). Catalysed by 3-oxoacyl-[acyl-carrier protein] reductase: fabG_4, bdcA_1, fabG_8, fabG_9, novJ, fabG1, fabG_11, fabG_16, fabG_18, bdcA_2.
  trans-Dec-2-enoyl-[acp] <=> Decanoyl-[acp]. Decanoyl-[acp] + NAD+ <=> trans-Dec-2-enoyl-[acp] + NADH + H+ (R04961, EC 1.3.1.9). Catalysed by enoyl-[acyl-carrier protein] reductase / trans-2-enoyl-CoA reductase (NAD+): TUE45_pSRTUE45c_0278.
  Decanoyl-[acp] + Malonyl-[acyl-carrier protein] => 3-Oxododecanoyl-[acp]. Decanoyl-[acp] + Malonyl-[acyl-carrier protein] <=> 3-Oxododecanoyl-[acp] + CO2 + Acyl-carrier protein (R04963, EC 2.3.1.179). Catalysed by 3-oxoacyl-[acyl-carrier-protein] synthase II: ppsA_1, fabF_2.
  3-Oxododecanoyl-[acp] <=> (3R)-3-Hydroxydodecanoyl-[acyl-carrier protein]. (3R)-3-Hydroxydodecanoyl-[acyl-carrier protein] + NADP+ <=> 3-Oxododecanoyl-[acp] + NADPH + H+ (R04964, EC 1.1.1.100). Catalysed by 3-oxoacyl-[acyl-carrier protein] reductase: fabG_4, bdcA_1, fabG_8, fabG_9, novJ, fabG1, fabG_11, fabG_16, fabG_18, bdcA_2.
  trans-Dodec-2-enoyl-[acp] <=> Dodecanoyl-[acyl-carrier protein]. Dodecanoyl-[acyl-carrier protein] + NAD+ <=> trans-Dodec-2-enoyl-[acp] + NADH + H+ (R04724, EC 1.3.1.9). Catalysed by enoyl-[acyl-carrier protein] reductase / trans-2-enoyl-CoA reductase (NAD+): TUE45_pSRTUE45c_0278.
  Dodecanoyl-[acyl-carrier protein] + Malonyl-[acyl-carrier protein] => 3-Oxotetradecanoyl-[acp]. Dodecanoyl-[acyl-carrier protein] + Malonyl-[acyl-carrier protein] <=> 3-Oxotetradecanoyl-[acp] + CO2 + Acyl-carrier protein (R04726, EC 2.3.1.179). Catalysed by 3-oxoacyl-[acyl-carrier-protein] synthase II: ppsA_1, fabF_2.
  3-Oxotetradecanoyl-[acp] <=> (3R)-3-Hydroxytetradecanoyl-[acyl-carrier protein]. (3R)-3-Hydroxytetradecanoyl-[acyl-carrier protein] + NADP+ <=> 3-Oxotetradecanoyl-[acp] + NADPH + H+ (R04566, EC 1.1.1.100). Catalysed by 3-oxoacyl-[acyl-carrier protein] reductase: fabG_4, bdcA_1, fabG_8, fabG_9, novJ, fabG1, fabG_11, fabG_16, fabG_18, bdcA_2.
  trans-Tetradec-2-enoyl-[acp] <=> Tetradecanoyl-[acp]. Tetradecanoyl-[acp] + NAD+ <=> trans-Tetradec-2-enoyl-[acp] + NADH + H+ (R04966, EC 1.3.1.9). Catalysed by enoyl-[acyl-carrier protein] reductase / trans-2-enoyl-CoA reductase (NAD+): TUE45_pSRTUE45c_0278.
  Tetradecanoyl-[acp] + Malonyl-[acyl-carrier protein] => 3-Oxohexadecanoyl-[acp]. Tetradecanoyl-[acp] + Malonyl-[acyl-carrier protein] <=> 3-Oxohexadecanoyl-[acp] + CO2 + Acyl-carrier protein (R04968, EC 2.3.1.179). Catalysed by 3-oxoacyl-[acyl-carrier-protein] synthase II: ppsA_1, fabF_2.
  3-Oxohexadecanoyl-[acp] <=> (3R)-3-Hydroxypalmitoyl-[acyl-carrier protein]. (3R)-3-Hydroxypalmitoyl-[acyl-carrier protein] + NADP+ <=> 3-Oxohexadecanoyl-[acp] + NADPH + H+ (R04543, EC 1.1.1.100). Catalysed by 3-oxoacyl-[acyl-carrier protein] reductase: fabG_4, bdcA_1, fabG_8, fabG_9, novJ, fabG1, fabG_11, fabG_16, fabG_18, bdcA_2.
  trans-Hexadec-2-enoyl-[acp] <=> Hexadecanoyl-[acp]. Hexadecanoyl-[acp] + NAD+ <=> trans-Hexadec-2-enoyl-[acp] + NADH + H+ (R04969, EC 1.3.1.9). Catalysed by enoyl-[acyl-carrier protein] reductase / trans-2-enoyl-CoA reductase (NAD+): TUE45_pSRTUE45c_0278.
  Hexadecanoic acid => Palmitoyl-CoA. ATP + Hexadecanoic acid + CoA <=> AMP + Palmitoyl-CoA + Diphosphate (R01280, EC 6.2.1.3). Catalysed by long-chain-fatty-acid---CoA ligase: TUE45_00883, TUE45_01000, lcfB_2 (TUE45_02153), TUE45_02662, TUE45_03159, TUE45_03335, TUE45_05091, TUE45_07149, lcfB_7 (TUE45_07365).
  Acyl-[acyl-carrier protein] + Malonyl-[acyl-carrier protein] => 3-Oxoacyl-[acyl-carrier protein]. Acyl-[acyl-carrier protein] + Malonyl-[acyl-carrier protein] <=> 3-Oxoacyl-[acyl-carrier protein] + CO2 + Acyl-carrier protein (R02768, EC 2.3.1.179). Catalysed by 3-oxoacyl-[acyl-carrier-protein] synthase II: ppsA_1, fabF_2.
  3-Oxoacyl-[acyl-carrier protein] <=> (3R)-3-Hydroxyacyl-[acyl-carrier protein]. (3R)-3-Hydroxyacyl-[acyl-carrier protein] + NADP+ <=> 3-Oxoacyl-[acyl-carrier protein] + NADPH + H+ (R02767, EC 1.1.1.100). Catalysed by 3-oxoacyl-[acyl-carrier protein] reductase: fabG_4, bdcA_1, fabG_8, fabG_9, novJ, fabG1, fabG_11, fabG_16, fabG_18, bdcA_2.
  trans-2,3-Dehydroacyl-[acyl-carrier protein] <=> Acyl-[acyl-carrier protein]. Acyl-[acyl-carrier protein] + NAD+ <=> trans-2,3-Dehydroacyl-[acyl-carrier protein] + NADH + H+ (R01403, EC 1.3.1.9). Catalysed by enoyl-[acyl-carrier protein] reductase / trans-2-enoyl-CoA reductase (NAD+): TUE45_pSRTUE45c_0278.
  Hexadecanoyl-[acp] + Malonyl-[acyl-carrier protein] => 3-Oxostearoyl-[acp]. Hexadecanoyl-[acp] + Malonyl-[acyl-carrier protein] <=> 3-Oxostearoyl-[acp] + Acyl-carrier protein + CO2 (R07762, EC 2.3.1.179). Catalysed by 3-oxoacyl-[acyl-carrier-protein] synthase II: ppsA_1, fabF_2.
  3-Oxostearoyl-[acp] <=> (3R)-3-Hydroxyoctadecanoyl-[acyl-carrier protein]. 3-Oxostearoyl-[acp] + NADPH + H+ <=> (3R)-3-Hydroxyoctadecanoyl-[acyl-carrier protein] + NADP+ (R07763, EC 1.1.1.100). Catalysed by 3-oxoacyl-[acyl-carrier protein] reductase: fabG_4, bdcA_1, fabG_8, fabG_9, novJ, fabG1, fabG_11, fabG_16, fabG_18, bdcA_2.
  Octadecanoyl-[acyl-carrier protein] => Oleoyl-[acyl-carrier protein]. Octadecanoyl-[acyl-carrier protein] + 2 Reduced ferredoxin + Oxygen + 2 H+ <=> Oleoyl-[acyl-carrier protein] + 2 Oxidized ferredoxin + 2 H2O (R03370, EC 1.14.19.2). Catalysed by acyl-[acyl-carrier protein] desaturase: desA1 (TUE45_07262).
  Hexadecanoyl-[acp] => Hexadecenoyl-[acyl-carrier protein]. Hexadecanoyl-[acp] + 2 Reduced ferredoxin + Oxygen + 2 H+ <=> Hexadecenoyl-[acyl-carrier protein] + 2 Oxidized ferredoxin + 2 H2O (R08161, EC 1.14.19.2). Catalysed by acyl-[acyl-carrier protein] desaturase: desA1.
  Long-chain fatty acid => Long-chain acyl-CoA. ATP + Long-chain fatty acid + CoA <=> AMP + Diphosphate + Long-chain acyl-CoA (R00390, EC 6.2.1.3). Catalysed by long-chain-fatty-acid---CoA ligase: TUE45_00883, TUE45_01000, lcfB_2, TUE45_02662, TUE45_03159, TUE45_03335, TUE45_05091, TUE45_07149, lcfB_7.

## Other genes on the map
  TUE45_01708: acyl carrier protein [K02078]
  acpM (TUE45_02974): Meromycolate extension acyl carrier protein [K02078]
  TUE45_pSRTUE45c_0055 (TUE45_pSRc_0055): acyl carrier protein [K02078]
  TUE45_pSRTUE45c_0296 (TUE45_pSRc_0296): acyl carrier protein [K02078]
  fabG_13 (TUE45_02547): 3-oxoacyl-[acyl-carrier-protein] reductase FabG [K28220; EC 1.1.-.-]

## Modules complete in this genome
  beta-Oxidation, acyl-CoA synthesis (M00086)
